One subsystem of Path2Models BMID000000140317, a genome-scale metabolic model of Equus caballus: 26 reactions and 30 genes.
The model assigns no subsystems; reactions are grouped by the KEGG pathway of their KEGG reaction, so a group may be only a fragment of its pathway. Arrows are two-way because the pipeline did not curate directions.

- H(+) + oxalatosuccinate(3-) <=> CO(2) + 2-oxoglutarate in the intracellular. oxalosuccinate carboxy-lyase (2-oxoglutarate-forming) (EC 1.1.1.41, 1.1.1.42, 4.1.1.-), encoded by IDH1 or IDH2 or IDH3B or IDH3G or IDH3A.
- 2 H(+) + 2-oxoglutarate + Thiamine diphosphate <=> CO(2) + 3-Carboxy-1-hydroxypropyl-ThPP in the intracellular. R00621 (EC 1.2.4.2), encoded by OGDHL or OGDH.
- [Dihydrolipoyllysine-residue succinyltransferase] S-succinyldihydrolipoyllysine + Thiamine diphosphate <=> 3-Carboxy-1-hydroxypropyl-ThPP + Enzyme N6-(lipoyl)lysine in the intracellular. R03316 (EC 1.2.4.2), encoded by OGDHL or OGDH.
- H(+) + [Dihydrolipoyllysine-residue acetyltransferase] S-acetyldihydrolipoyllysine + Thiamine diphosphate <=> 2-Hydroxyethyl-ThPP + Enzyme N6-(lipoyl)lysine in the intracellular. R03270 (EC 1.2.4.1), encoded by PDHB or PDHA1.
- H(+) + H(+) + pyruvate + Thiamine diphosphate <=> CO(2) + 2-Hydroxyethyl-ThPP in the intracellular. pyruvate:thiamin diphosphate acetaldehydetransferase (decarboxylating) (EC 1.2.4.1, 2.2.1.6, 4.1.1.1), encoded by PDHB or PDHA1.
- H(+) + oxaloacetate + GTP <=> CO(2) + GDP(2-) + phosphoenolpyruvate in the intracellular. GTP:oxaloacetate carboxy-lyase (adding GTP;phosphoenolpyruvate-forming) (EC 4.1.1.32), encoded by PCK2 or PCK1.
- H(+) + CO(2) + phosphoenolpyruvate + IDP <=> ITP(3-) + oxaloacetate in the intracellular. ITP:oxaloacetate carboxy-lyase (adding ITP; phosphoenolpyruvate-forming) (EC 4.1.1.32, 4.1.1.49), encoded by PCK2 or PCK1.
- H(+) + phosphate + IDP + succinyl-CoA(5-) <=> CoA + succinate(2-) + ITP(3-) in the intracellular. Succinate:CoA ligase (IDP-forming) (EC 6.2.1.4), encoded by SUCLA2 or SUCLG2 or SUCLG1.
- ADP + phosphate + succinyl-CoA(5-) <=> CoA + succinate(2-) + ATP in the intracellular. Succinate:CoA ligase (ADP-forming) (EC 6.2.1.4, 6.2.1.5), encoded by SUCLA2 or SUCLG2 or SUCLG1.
- H(+) + CoA + succinate(2-) + GTP <=> GDP(2-) + phosphate + succinyl-CoA(5-) in the intracellular. Succinate:CoA ligase (GDP-forming) (EC 6.2.1.4), encoded by SUCLA2 or SUCLG2 or SUCLG1.
- dihydrolipoylprotein + succinyl-CoA(5-) <=> CoA + [Dihydrolipoyllysine-residue succinyltransferase] S-succinyldihydrolipoyllysine in the intracellular. succinyl-CoA:enzyme N6-(dihydrolipoyl)lysine S-succinyltransferase (EC 2.3.1.61), encoded by DLST or DLD or OGDHL or OGDH.
- 2 H(+) + CO(2) + 2 reduced ferredoxin + succinyl-CoA(5-) <=> CoA + 2 oxidized ferredoxin + 2-oxoglutarate in the intracellular. 2-oxoglutarate:ferredoxin oxidoreductase (decarboxylating) (EC 1.2.7.3), encoded by DLD or OGDHL or DLST or OGDH.
- NAD(+) + isocitrate(3-) <=> NADH(2-) + CO(2) + 2-oxoglutarate in the intracellular. Isocitrate:NAD+ oxidoreductase (decarboxylating) (EC 1.1.1.286, 1.1.1.41), encoded by IDH3B or IDH3G or IDH3A or IDH1 or IDH2.
- H(+) + CO(2) + reduced ferredoxin + acetyl-CoA(4-) <=> CoA + oxidized ferredoxin + pyruvate in the intracellular. pyruvate:ferredoxin 2-oxidoreductase (CoA-acetylating) (EC 1.2.7.-, 1.2.7.1), encoded by PDHB or DLD or PDHA1 or PDHX or DLAT.
- pyruvate + ATP + bicarbonate <=> H(+) + oxaloacetate + ADP + phosphate in the intracellular. Pyruvate:carbon-dioxide ligase (ADP-forming) (EC 6.4.1.1), encoded by PC.
- CoA + citrate + ATP <=> acetyl-CoA(4-) + oxaloacetate + ADP + phosphate in the intracellular. acetyl-CoA:oxaloacetate C-acetyltransferase [(pro-S)-carboxymethyl-forming, ADP-phosphorylating] (EC 2.3.3.8, 4.1.3.6), encoded by ACLY or CS.
- dihydrolipoylprotein + acetyl-CoA(4-) <=> CoA + [Dihydrolipoyllysine-residue acetyltransferase] S-acetyldihydrolipoyllysine in the intracellular. acetyl-CoA:enzyme N6-(dihydrolipoyl)lysine S-acetyltransferase (EC 2.3.1.12), encoded by DLAT.
- H2O + acetyl-CoA(4-) + oxaloacetate <=> H(+) + CoA + citrate in the intracellular. acetyl-CoA:oxaloacetate C-acetyltransferase (thioester-hydrolysing) (EC 2.3.3.1, 2.3.3.3, 4.1.3.7), encoded by CS or ACLY.
- H2O + cis-aconitate(3-) <=> citrate in the intracellular. citrate hydro-lyase (cis-aconitate-forming) (EC 4.2.1.3, 4.2.1.4), encoded by ACO2 or ACO1.
- H(+) + NADH(2-) + oxaloacetate <=> NAD(+) + (S)-malate in the intracellular. (S)-malate:NAD+ oxidoreductase (EC 1.1.1.299, 1.1.1.37, 1.1.1.38), encoded by MDH1 or MDH2.
- H2O + fumarate(2-) <=> (S)-malate in the intracellular. (S)-malate hydro-lyase (fumarate-forming) (EC 4.2.1.2), encoded by FH.
- H(+) + NADH(2-) + Enzyme N6-(lipoyl)lysine <=> dihydrolipoylprotein + NAD(+) in the intracellular. enzyme N6-(dihydrolipoyl)lysine:NAD+ oxidoreductase (EC 1.8.1.4), encoded by DLD or OGDHL or DLST or OGDH.
- CO(2) + ADP + phosphoenolpyruvate <=> ATP + oxaloacetate in the intracellular. ATP:oxaloacetate carboxy-lyase (transphosphorylating;phosphoenolpyruvate-forming) (EC 4.1.1.49), encoded by PCK2 or PCK1.
- succinate(2-) + Ubiquinone <=> Ubiquinol + fumarate(2-) in the intracellular. Succinate:ubiquinone oxidoreductase (EC 1.3.5.1), encoded by SDHA or SDHB or SDHC or SDHD.
- H(+) + oxalatosuccinate(3-) + NADPH <=> NADP(+) + isocitrate(3-) in the intracellular. Isocitrate:NADP+ oxidoreductase (EC 1.1.1.42), encoded by IDH1 or IDH2 or IDH3B or IDH3G or IDH3A.
- H2O + cis-aconitate(3-) <=> isocitrate(3-) in the intracellular. isocitrate hydro-lyase (cis-aconitate-forming) (EC 4.2.1.3), encoded by ACO2 or ACO1.

Genes: PDHB, PDHA1, DLAT, DLD, OGDHL, DLST, OGDH, PCK2, PCK1, SUCLA2, SUCLG2, SUCLG1, IDH1, IDH2, IDH3B, IDH3G, IDH3A, ACLY, CS, SDHA, SDHB, SDHC, SDHD, FH, ACO2, ACO1, MDH1, MDH2, PC, PDHX

Subsystem: Citrate cycle (TCA cycle)